A KEGG organism pathway
Organism: Neisseria bacilliformis (Prokaryotes > Bacteria > Betaproteobacteria > Neisseria)
The steps and any description are KEGG's general ones. This genome's genes are matched to them by orthology.

## Reaction sequence 1 (genes listed for only part of it)
1) Pyruvate => (R)-2-Methylmalate. Reaction R07399. No gene is listed for this step.
2) (R)-2-Methylmalate <=> 2-Methylmaleate. (R)-2-Methylmalate <=> 2-Methylmaleate + H2O (R03896, EC 4.2.1.35). Catalysed by 3-isopropylmalate/(R)-2-methylmalate dehydratase large subunit: leuC (H3L91_04075); 3-isopropylmalate/(R)-2-methylmalate dehydratase small subunit: leuD (H3L91_05555).
3) 2-Methylmaleate <=> D-erythro-3-Methylmalate. 2-Methylmaleate + H2O <=> D-erythro-3-Methylmalate (R03898, EC 4.2.1.35). Catalysed by 3-isopropylmalate/(R)-2-methylmalate dehydratase large subunit: leuC; 3-isopropylmalate/(R)-2-methylmalate dehydratase small subunit: leuD.
4) D-erythro-3-Methylmalate <=> 2-Oxobutanoate. 2-Oxobutanoate + CO2 + NADH + H+ <=> D-erythro-3-Methylmalate + NAD+ (R00994, EC 1.1.1.85). Catalysed by 3-isopropylmalate dehydrogenase: leuB (H3L91_05640).

## Further reactions
- Pyruvate => (S)-2-Acetolactate. (S)-2-Acetolactate + CO2 <=> 2 Pyruvate (R00226, EC 2.2.1.6). Catalysed by acetolactate synthase I/II/III large subunit: ilvB (H3L91_03055); acetolactate synthase I/III small subunit: ilvN (H3L91_03060).
- (3S)-Citramalyl-CoA <=> Pyruvate. (3S)-Citramalyl-CoA <=> Acetyl-CoA + Pyruvate (R00237, EC 4.1.3.25). Catalysed by (S)-citramalyl-CoA lyase: H3L91_07770.

This pathway is C5-Branched dibasic acid metabolism - Neisseria bacilliformis.
KEGG pathway nbc00660
Class: Metabolism > Carbohydrate metabolism
